Porphyrin metabolism - Anaerotignum propionicum
KEGG pathway cpro00860
Organism: Anaerotignum propionicum (Prokaryotes > Bacteria > Clostridia > Anaerotignum)
Projected from a reference pathway through KEGG orthologs, so not all of it need apply to this organism.
Class: Metabolism > Metabolism of cofactors and vitamins

## Reactions
* L-Glutamate => L-Glutamyl-tRNA(Glu). tRNA(Glu) + L-Glutamate + ATP <=> L-Glutamyl-tRNA(Glu) + Diphosphate + AMP (R05578, EC 6.1.1.17). Catalysed by glutamyl-tRNA synthetase: gltX (CPRO_01670).
* Cob(II)yrinate a,c diamide => Adenosyl cobyrinate a,c diamide. 2 ATP + 2 Cob(II)yrinate a,c diamide + [Reduced NADPH---hemoprotein reductase] <=> 2 Triphosphate + 2 Adenosyl cobyrinate a,c diamide + [Oxidized NADPH---hemoprotein reductase] (R12184, EC 2.5.1.17). Catalysed by cob(I)alamin adenosyltransferase: btuR (CPRO_07100).
* N1-(5-Phospho-alpha-D-ribosyl)-5,6-dimethylbenzimidazole => alpha-Ribazole. N1-(5-Phospho-alpha-D-ribosyl)-5,6-dimethylbenzimidazole + H2O <=> alpha-Ribazole + Orthophosphate (R04594, EC 3.1.3.73). Catalysed by alpha-ribazole phosphatase: cobC (CPRO_20400).
* Cob(I)yrinate a,c diamide => Adenosyl cobyrinate a,c diamide. Cob(I)yrinate a,c diamide + ATP <=> Adenosyl cobyrinate a,c diamide + Triphosphate (R05220, EC 2.5.1.17). Catalysed by cob(I)alamin adenosyltransferase: btuR.
* Cob(I)alamin => Cobamide coenzyme. ATP + Cob(I)alamin <=> Triphosphate + Cobamide coenzyme (R01492, EC 2.5.1.17). Catalysed by cob(I)alamin adenosyltransferase: btuR.
* L-Threonine O-3-phosphate => D-1-Aminopropan-2-ol O-phosphate. L-Threonine O-3-phosphate <=> D-1-Aminopropan-2-ol O-phosphate + CO2 (R06530, EC 4.1.1.81). Catalysed by threonine-phosphate decarboxylase: cobD (CPRO_04580).
* Cobinamide => Adenosyl cobinamide. ATP + Cobinamide <=> Triphosphate + Adenosyl cobinamide (R07268, EC 2.5.1.17). Catalysed by cob(I)alamin adenosyltransferase: btuR.
